RNA polymerase in Filifactor alocis ATCC 35896

Genome GCF_000163895.2 (Clostridia); 5 of 16 orthologous groups present.

- RpoA, DNA-directed RNA polymerase, alpha subunit/40 kD subunit (COG0202): HMPREF0389_RS06400 (WP_014262812.1, 315 aa)
- RpoB, DNA-directed RNA polymerase, beta subunit/140 kD subunit (COG0085): HMPREF0389_RS06355 (WP_014262803.1, 1244 aa)
- RpoD, DNA-directed RNA polymerase, sigma subunit (sigma70/sigma32) (COG0568): HMPREF0389_RS01295 (WP_014261934.1, 372 aa)
- RpoE, DNA-directed RNA polymerase specialized sigma subunit, sigma24 family (COG1595): HMPREF0389_RS01890 (WP_014262049.1, 140 aa), HMPREF0389_RS04065 (WP_049770199.1, 181 aa), HMPREF0389_RS05495 (WP_000804877.1, 141 aa), HMPREF0389_RS07645 (WP_014263057.1, 227 aa)
- FliA, DNA-directed RNA polymerase specialized sigma subunit (COG1191): HMPREF0389_RS00095 (WP_014261700.1, 273 aa), HMPREF0389_RS02315 (WP_014262130.1, 138 aa), HMPREF0389_RS05470 (WP_001123821.1, 136 aa)
Not found in this genome: RpoC (COG0086), RpoE (COG3343), RpoEps (COG5503), RpoF (COG1460), RpoN (COG1508), RpoZ (COG1758), RPB5 (COG2012), RPB7 (COG1095), RPB9 (COG1594), RPB11 (COG1761), RPC10 (COG1996)
